Pathway: Fructose and mannose metabolism - Acidovorax temperans
KEGG pathway atem00051
Organism: Acidovorax temperans (Prokaryotes > Bacteria > Betaproteobacteria > Acidovorax)
Derived from the reference map by orthology, which does not show that the pathway is active here.
Class: Metabolism > Carbohydrate metabolism

## Reactions
  D-Mannose 6-phosphate <=> D-Mannose 1-phosphate (R01818, EC 5.4.2.8). Catalysed by phosphomannomutase: PQV96_10030.
  D-Fructose => D-Fructose 6-phosphate. ATP + D-Fructose <=> ADP + D-Fructose 6-phosphate (R00760, EC 2.7.1.4). Catalysed by fructokinase: PQV96_03490.
  D-Fructose 6-phosphate => D-Fructose 1,6-bisphosphate. ATP + D-Fructose 6-phosphate <=> ADP + D-Fructose 1,6-bisphosphate (R00756, EC 2.7.1.11). Catalysed by 6-phosphofructokinase 2: PQV96_01725.
  D-Fructose 1,6-bisphosphate => D-Fructose 6-phosphate. D-Fructose 1,6-bisphosphate + H2O <=> D-Fructose 6-phosphate + Orthophosphate (R00762, EC 3.1.3.11). Catalysed by fructose-1,6-bisphosphatase I / sedoheptulose-1,7-bisphosphatase: PQV96_21990; fructose-1,6-bisphosphatase I: PQV96_07570.
  D-Fructose 1,6-bisphosphate <=> D-Glyceraldehyde 3-phosphate. D-Fructose 1,6-bisphosphate <=> Glycerone phosphate + D-Glyceraldehyde 3-phosphate (R01068, EC 4.1.2.13). Catalysed by fructose-bisphosphate aldolase, class II: fba (PQV96_01200), fba (PQV96_21960).
  D-Glyceraldehyde 3-phosphate <=> Glycerone phosphate (R01015, EC 5.3.1.1). Catalysed by triosephosphate isomerase (TIM): tpiA (PQV96_04515).
  D-Fructose 1-phosphate <=> Glycerone phosphate + D-Glyceraldehyde (R02568, EC 4.1.2.13). Catalysed by fructose-bisphosphate aldolase, class II: fba.
  D-Mannose => D-Mannose 6-phosphate. Protein N(pi)-phospho-L-histidine + D-Mannose <=> Protein histidine + D-Mannose 6-phosphate (R02630, EC 2.7.1.191). Catalysed by mannose PTS system EIIA component: PQV96_19080.
